Organism: Miscanthus sinensis
Source: MsinensisCyc enzyme list, placed on PMN pathways by enzyme name (computationally predicted pathway/genome database)

Reactions in order:
1. a 2,3,4-saturated fatty acid + coenzyme A + ATP => a 2,3,4-saturated fatty acyl CoA + diphosphate + AMP (EC 6.2.1)
   no enzyme is linked to this step in the database
2. a 2,3,4-saturated fatty acyl CoA + dioxygen => a (2E)-2-enoyl-CoA + hydrogen peroxide (EC 1.3.3.6)
   enzyme: acyl-CoA oxidase, encoded by Misin12G014900, Misin06G046900, MisinT046800, Misin12G014600, Misin05G066200, Misin05G340300, Misin19G005700, Misin19G052000, Misin19G052200, Misin04G222100, Misin10G062700, Misin10G189900, Misin09G169800, Misin06G321500, Misin17G071600, Misin17G071700, Misin16G073300, Misin11G008400
3. a (2E)-2-enoyl-CoA + H2O <=> a 2,3,4-saturated (3S)-3-hydroxyacyl-CoA (EC 4.2.1.17)
   enzyme: enoyl-CoA hydratase, encoded by Misin07G430200, Misin08G118300, Misin08G227600, Misin05G150900, Misin01G286800, Misin06G141500, Misin17G101900, Misin18G149200, Misin18G149300, Misin16G126400, Misin07G116500
4. a 2,3,4-saturated (3S)-3-hydroxyacyl-CoA + NAD+ <=> a 2,3,4-saturated 3-oxoacyl-CoA + NADH + H+ (EC 1.1.1.35)
   enzyme: 3-hydroxyacyl-CoA dehydrogenase, encoded by Misin06G288800, MisinT072200, Misin05G301800, Misin08G118300, Misin05G150900, Misin19G130400, Misin19G129300, Misin06G141500, Misin17G101900, Misin09G158800, Misin18G149200, Misin18G149300, Misin16G126400, Misin07G116500
5. a 2,3,4-saturated 3-oxoacyl-CoA + coenzyme A => a 2,3,4-saturated fatty acyl CoA + acetyl-CoA (EC 2.3.1.16)
   enzyme: Acetyl-CoA C-acyltransferase, encoded by Misin07G542900, Misin02G199600, Misin08G329900, Misin08G330000, Misin03G144200, Misin01G209300

Genes (41): Misin12G014900, Misin06G046900, MisinT046800, Misin12G014600, Misin05G066200, Misin05G340300, Misin19G005700, Misin19G052000, Misin19G052200, Misin04G222100, Misin10G062700, Misin10G189900, Misin09G169800, Misin06G321500, Misin17G071600, Misin17G071700, Misin16G073300, Misin11G008400, Misin07G430200, Misin08G118300, Misin08G227600, Misin05G150900, Misin01G286800, Misin06G141500, Misin17G101900, Misin18G149200, Misin18G149300, Misin16G126400, Misin07G116500, Misin06G288800, MisinT072200, Misin05G301800, Misin19G130400, Misin19G129300, Misin09G158800, Misin07G542900, Misin02G199600, Misin08G329900, Misin08G330000, Misin03G144200, Misin01G209300

Pathway name: fatty acid β-oxidation II (peroxisome)

Identifier: PWY-5136
Synonyms: fatty acid β-oxidation II (plants)
Pathway class: Fatty Acid Degradation
Part of: superpathway of glyoxylate cycle and fatty acid degradation
Linked pathways: a (2E)-2-enoyl-CoA -> fatty acid β-oxidation III (unsaturated, odd number); a 2,3,4-saturated (3S)-3-hydroxyacyl-CoA -> unsaturated, even numbered fatty acid β-oxidation
Evidence in the reference record: computational

Summary (from the reference record of this pathway):
The major site for fatty acid β-oxidation in animal cells is the mitochondrion. In plant cells, on the other side, the major sites are the peroxisome and glyoxysome (a specialized peroxisome found only in germinating seeds). The mitochondrion is also active, but is most likely reponsible only for degradation of branched-chain fatty acids. Another major difference lies in the structure of the enzymes. In animal mitochondria each enzyme of β-oxidation is a separate soluble protein. In contrast, plant peroxisomes and glyoxysomes contain multifunctional proteins (MFP) that catalyze multiple steps of the pathway. The main biochemical difference between the animal and bacterial β-oxidation pathway (see fatty acid β-oxidation I (generic)) and the plant peroxisomal counterpart lies in the first step, which converts an acyl-CoA to a (2E)-2-enoyl-CoA. In bacteria or animal mitochondria, this reaction is catalyzed by acyl-CoA dehydrogenase. The electrons removed by the oxidation pass through the respiratory chain to oxygen, generating water as the final product. In plant peroxisomes, this reaction is catalyzed by short-chain acyl-CoA oxidase. The electrons pass directly to oxygen and produce hydrogen peroxide, which is immediately cleaved by peroxisomal catalases. It is still debated whether fatty acids are activated to acyl-CoAs prior or after their transportation into peroxisomes. Two peroxisomal acyl-CoA synthetases have been recently identified and characterized from Arabidopsis thaliana [PMID 12366803]. Both enzymes are able to activate the full spectrum of fatty acids naturally found in the seed, and both genes are strongly induced during seed germination. These observations suggest that the two peroxisomal enzymes are involved in the fatty acid β-oxidation pathway.
